FMN biosynthesis in Paramesorhizobium salinisoli

Class: Cofactor biosynthesis. Proteins placed by automatic annotation (unreviewed entries).

Sub-pathway: FMN from riboflavin (ATP route)
Step 1 of 1: riboflavin kinase (EC 2.7.1.26); FAD synthase (EC 2.7.7.2). Genes: DUT91_03695 (A0A368K5F9)
  riboflavin + ATP = FMN + ADP + H(+) [RHEA:14357]
  FMN + ATP + H(+) = FAD + diphosphate [RHEA:17237]
